EMBL GEMs Bradyrhizobium neotropicale BR 10247: Carbohydrates and related molecules
Organism: Bradyrhizobium neotropicale BR 10247
10 reactions and 7 genes.
The model file names no subsystems; reactions are grouped by the subsystem or pathway that their identifiers have in BiGG, VMH, KEGG or MetaCyc, so a group may be only a fragment of its pathway.

- H2O + NAD+ + Propanal -> 2 H+ + NADH + Propionate (n-C3:0) in the cytosol. Aldehyde dehydrogenase  propanal  NAD, encoded by WP_063678224.1.
- H2O + NAD+ + Aminoacetaldehyde -> Glycine + H+ + NADH in the cytosol. Aldehyde dehydrogenase  aminoacetaldehyde  NAD, encoded by WP_063678224.1.
- H2O + NAD+ + Hexanal -> 2 H+ + Hexanoate (n-C6:0) + NADH in the cytosol. Aldehyde dehydrogenase  hexanal  NAD (EC 1.2.1.3, 1.2.1.36, 1.2.1.48), encoded by WP_063678224.1.
- H2O + Formamide -> Formate + Ammonium in the cytosol. FORAMD (EC 3.5.1.49), encoded by WP_063679461.1.
- D Galactarate -> H2O + 5 Dehydro 4 deoxy D glucarate in the cytosol. Galactarate dehydratase (EC 4.2.1.42), encoded by WP_063677813.1.
- 5 Dehydro 4 deoxy D glucarate -> Pyruvate + 2 Hydroxy 3 oxopropanoate in the cytosol. 5 dehydro 4 deoxyglucarate aldolase (EC 4.1.2.20), no gene assigned.
- (R)-Glycerate + NAD+ <-> H+ + NADH + 2 Hydroxy 3 oxopropanoate in the cytosol. 2 hydroxy 3 oxopropionate reductase  NAD (EC 1.1.1, 1.1.1.60), encoded by WP_027555886.1.
- D-Glucarate -> H2O + 5 Dehydro 4 deoxy D glucarate in the cytosol. Glucarate dehydratase (EC 4.2.1.40), encoded by WP_063677814.1.
- 2 H2O + Dextrin -> 2 D-Glucose in the cytosol. Maltodextrin glucosidase  dextrin, encoded by WP_063679558.1.
- H+ + L-tartrate -> CO2 + (R)-Glycerate in the cytosol. Tartrate decarboxylase (EC 4.1.1.73), encoded by WP_063680923.1.